Heme synthesis in Cutibacterium acnes HL037PA2
Subsystem of AGORA2 Cutibacterium acnes HL037PA2, a genome-scale metabolic model of Cutibacterium acnes HL037PA2, version 2.01. It holds 10 reactions and 11 genes.

- L-Glutamate 1-semialdehyde <=> 5-Amino-4-oxopentanoate in the cytosol. glutamate-1-semialdehyde aminotransferase (EC 5.4.3.8), encoded by HMPREF9621_RS10360.
- 2 5-Amino-4-oxopentanoate => 2 H2O + H+ + Porphobilinogen in the cytosol. Porphobilinogen Synthase (EC 4.2.1.24), encoded by HMPREF9621_RS10355.
- H2O + 4 Porphobilinogen => Hydroxymethylbilane + 4 Ammonium in the cytosol. Hydroxymethylbilane Synthase (EC 2.5.1.61, 4.3.1.8), encoded by HMPREF9621_RS10345.
- Hydroxymethylbilane => H2O + Uroporphyrinogen III in the cytosol. Uroporphyrinogen-Iii Synthase (EC 4.2.1.75), encoded by HMPREF9621_RS10350 or HMPREF9621_RS10265.
- 4 H+ + Uroporphyrinogen III => 4 CO2 + Coproporphyrinogen III in the cytosol. Uroporphyrinogen Decarboxylase (Uroporphyrinogen Iii) (EC 4.1.1.37), encoded by HMPREF9621_RS10335.
- Coproporphyrinogen III + 2 H+ + O2 => 2 CO2 + 2 H2O + Protoporphyrinogen IX in the cytosol. Coproporphyrinogen Oxidase (O2 Required) (EC 1.3.3.3), encoded by HMPREF9621_RS02765.
- 3 O2 + 2 Protoporphyrinogen IX => 6 H2O + 2 Protoporphyrin in the cytosol. protoporphyrin hydrolase (EC 1.3.3.4), encoded by HMPREF9621_RS06640 or HMPREF9621_RS10340.
- Fe2+ + Protoporphyrin => 2 H+ + Protoheme in the cytosol. Ferrochelatase, Cytosol, encoded by HMPREF9621_RS10325.
- Farnesyl diphosphate + H2O + Protoheme => Heme O + Diphosphate in the cytosol. Heme O synthase (EC 2.5.1.-), encoded by HMPREF9621_RS04845.
- UroporphyrinogenI + 4 H+ => 4 CO2 + Coproporphyrinogen I in the cytosol. uroporphyrinogen decarboxylase (uroporphyrinogen I) (EC 4.1.1.37), encoded by HMPREF9621_RS10335.

Genes: HMPREF9621_RS02765, HMPREF9621_RS10325, HMPREF9621_RS10360, HMPREF9621_RS04845, HMPREF9621_RS10345, HMPREF9621_RS10355, HMPREF9621_RS06640, HMPREF9621_RS10340, HMPREF9621_RS10350, HMPREF9621_RS10265, HMPREF9621_RS10335